Organism: Rhinopomastus cyanomelas. Proteins placed by automatic annotation (unreviewed entries).

Other members. Genes: Fads2 (RHICYA_R07789, A0A7L1NRT1), Fads1_1 (RHICYA_R12050, A0A7L1NWB3)

Pathway: polyunsaturated fatty acid biosynthesis (lipid metabolism) in Rhinopomastus cyanomelas.
